# Predicted complex CHST11-SLC25A28-SLC2A12
Organism: Homo sapiens
Complex Portal accession: CPX-12163

Components:
1. SLC2A12 (Solute carrier family 2, facilitated glucose transporter member 12, UniProt Q8TD20)
2. SLC25A28 (Mitoferrin-2, UniProt Q96A46)
3. CHST11 (Carbohydrate sulfotransferase 11, UniProt Q9NPF2)

hu.MAP: huMAP3_03108.1
Evidence: machine learning method evidence used in automatic assertion (ECO:0008004)